# Photosynthesis > photophosphorylation > photosystem II > PS-II complex > reaction center complex > CP43 component PsbC

Organism: Arabidopsis thaliana
Source: MapMan bin assignment (Mercator4 X4, Ensembl Plants 39)

Genes assigned to this bin (1):
- psbC (photosystem II 44 kDa protein)

Identifier: 1.1.1.2.1.4
Parent bin: Photosynthesis > photophosphorylation > photosystem II > PS-II complex > reaction center complex
